# D-Amino acid metabolism - Komagataeibacter sucrofermentans
KEGG pathway ksu00470
Organism: Komagataeibacter sucrofermentans (Prokaryotes > Bacteria > Alphaproteobacteria > Komagataeibacter)
Projected from a reference pathway through KEGG orthologs, so not all of it need apply to this organism.
Class: Metabolism > Metabolism of other amino acids

## Reactions
- L-Alanine <=> D-Alanine (R00401, EC 5.1.1.1). Catalysed by alanine racemase: alr (ACM0P6_01170).
- D-Alanine => D-Alanyl-D-alanine. ATP + 2 D-Alanine <=> ADP + Orthophosphate + D-Alanyl-D-alanine (R01150, EC 6.3.2.4). Catalysed by D-alanine-D-alanine ligase: ACM0P6_04760.
- D-Glutamine => D-Glutamate. D-Glutamine + H2O <=> D-Glutamate + Ammonia (R01579, EC 3.5.1.2). Catalysed by phosphoribosylformylglycinamidine synthase subunit PurQ / glutaminase: purQ (ACM0P6_04365).
- D-Glutamate => UDP-N-acetylmuramoyl-L-alanyl-D-glutamate. ATP + UDP-N-acetylmuramoyl-L-alanine + D-Glutamate <=> ADP + Orthophosphate + UDP-N-acetylmuramoyl-L-alanyl-D-glutamate (R02783, EC 6.3.2.9). Catalysed by UDP-N-acetylmuramoylalanine--D-glutamate ligase: murD (ACM0P6_04735).
- L-Glutamate <=> D-Glutamate (R00260, EC 5.1.1.3). Catalysed by glutamate racemase: murI (ACM0P6_03925).
- D-Phenylalanine => Phenylpyruvate. D-Phenylalanine + H2O + Quinone <=> Phenylpyruvate + Ammonia + Hydroquinone (R01374, EC 1.4.5.1). Catalysed by D-amino-acid dehydrogenase: ACM0P6_01165, ACM0P6_08005.
- LL-2,6-Diaminoheptanedioate <=> meso-2,6-Diaminoheptanedioate (R02735, EC 5.1.1.7). Catalysed by diaminopimelate epimerase: dapF (ACM0P6_12075).
- meso-2,6-Diaminoheptanedioate => L-Lysine. meso-2,6-Diaminoheptanedioate <=> L-Lysine + CO2 (R00451, EC 4.1.1.20). Catalysed by diaminopimelate decarboxylase: lysA (ACM0P6_00070).
